Sulfate assimilation in Phaeomoniella chlamydospora

Class: Sulfur metabolism. Proteins placed by automatic annotation (unreviewed entries).

Member: sulfate adenylyltransferase (EC 2.7.7.4); adenylyl-sulfate kinase (EC 2.7.1.25). Genes: MET3 (UCRPC4_g03747, A0A0G2EGC8)
  sulfate + ATP + H(+) = adenosine 5'-phosphosulfate + diphosphate [RHEA:18133]
  adenosine 5'-phosphosulfate + ATP = 3'-phosphoadenylyl sulfate + ADP + H(+) [RHEA:24152]
